GMP biosynthesis in Aerococcus urinaehominis

Class: Purine metabolism. Proteins placed by automatic annotation (unreviewed entries).

Sub-pathway: GMP from XMP (L-Gln route)
Step 1 of 1: GMP synthase (glutamine-hydrolyzing) (EC 6.3.5.2). Genes: guaA (AWM75_07525, A0A0X8FM31)
  XMP + L-glutamine + ATP + H2O = GMP + L-glutamate + AMP + diphosphate + 2 H(+) [RHEA:11680]
